CDP-diacylglycerol biosynthesis in Sulfurifustis variabilis

Class: Phospholipid metabolism. Proteins placed by automatic annotation (unreviewed entries).

Sub-pathway: CDP-diacylglycerol from sn-glycerol 3-phosphate
Step 3 of 3: phosphatidate cytidylyltransferase (EC 2.7.7.41). Genes: SVA_1621 (A0A1B4VBP2)
  a 1,2-diacyl-sn-glycero-3-phosphate + CTP + H(+) = a CDP-1,2-diacyl-sn-glycerol + diphosphate [RHEA:16229]
